Alpha-ribazole biosynthesis in Xenorhabdus bovienii str. kraussei Quebec

Class: Nucleoside biosynthesis. Proteins placed by automatic annotation (unreviewed entries).

Sub-pathway: alpha-ribazole from 5,6-dimethylbenzimidazole
Step 1 of 2: nicotinate-nucleotide--dimethylbenzimidazole phosphoribosyltransferase (EC 2.4.2.21). Genes: cobT (XBKQ1_330007, A0A077PKW8)
  5,6-dimethylbenzimidazole + nicotinate beta-D-ribonucleotide = alpha-ribazole 5'-phosphate + nicotinate + H(+) [RHEA:11196]
